Glucose metabolism

Organism: Drosophila melanogaster
Source: Reactome R-DME-70326; GO: glucose metabolic process (GO:0006006)

Inferred computationally, by protein orthology, from the curated human pathway; names of forms and residue numbers follow that pathway's proteins.

Parent pathway: Carbohydrate metabolism
Contains the pathways:
- Gluconeogenesis
- Glycolysis

Members (sub-pathways included) (34): Ald1, Ald2, CG11249, CG12229, CG2964, CG7059, CG7069, CG7362, CG9010, CG9961, Eno, G6P, Gapdh1, Gapdh2, Hex-A, Hex-C, Hex-t1, Hex-t2, MFS16, Oscillin, PCB, Pepck1, Pepck2, Pfk, Pfrx, Pgi, Pgk, Pglym78, Pglym87, Pgm2a, Pgm2b, PyK, Tpi, fbp